# Protein translocation

Organism: Solanum lycopersicum
Source: MapMan bin assignment (MapMan store resource 539)

Protein translocation > chloroplast (94):
- LOC100736525 (heat shock protein binding protein)
- LOC101245062 (uncharacterized LOC101245062)
- LOC101245302 (protein TIC 62, chloroplastic)
- LOC101247099 (protein TIC 100)
- LOC101248612 (translocase of chloroplast 159, chloroplastic)
- LOC101248855 (translocase of chloroplast 34)
- LOC101250048 (protein translocase subunit SECA1, chloroplastic)
- LOC101251012 (nucleoid-associated protein At4g30620, chloroplastic)
- LOC101251215 (signal recognition particle 54 kDa protein, chloroplastic)
- LOC101251351 (protein TIC 40, chloroplastic)
- LOC101251926 (protein TIC 22-like, chloroplastic)
- LOC101252687 (ALBINO3-like protein 1, chloroplastic)
- LOC101252762 (protein TIC 55, chloroplastic)
- LOC101254686 (probable inactive ATP-dependent zinc metalloprotease FTSHI 4, chloroplastic)
- LOC101255133 (preprotein translocase subunit SCY2, chloroplastic)
- LOC101255143 (ankyrin repeat domain-containing protein 2B)
- LOC101255321 (short-chain dehydrogenase TIC 32, chloroplastic)
- LOC101255688 (protein TIC 22, chloroplastic)
- LOC101255724 (protein TIC 56, chloroplastic)
- LOC101256833 (ATP-dependent zinc metalloprotease FTSH 12, chloroplastic)
- LOC101256889 (chaperone protein dnaJ 8, chloroplastic-like)
- LOC101257139 (inner membrane protein PPF-1, chloroplastic)
- LOC101257600 (cell division protein FtsY homolog, chloroplastic)
- LOC101258230 (short-chain dehydrogenase TIC 32, chloroplastic-like)
- LOC101258263 (protein TIC 20-I, chloroplastic)
- LOC101258595 (translocase of chloroplast 159, chloroplastic)
- LOC101258831 (probable inactive ATP-dependent zinc metalloprotease FTSHI 3, chloroplastic)
- LOC101258932 (malate dehydrogenase, chloroplastic)
- LOC101260611 (sec-independent protein translocase protein TATB, chloroplastic)
- LOC101261162 (sec-independent protein translocase protein TATA, chloroplastic)
- LOC101261938 (short-chain dehydrogenase TIC 32, chloroplastic-like)
- LOC101263407 (protein TIC 20-I, chloroplastic)
- LOC101263722 (preprotein translocase subunit SCY1, chloroplastic)
- LOC101263905 (sec-independent protein translocase protein TATC, chloroplastic)
- LOC101263960 (signal recognition particle 43 kDa protein, chloroplastic)
- LOC101266487 (nucleoid-associated protein At4g30620, chloroplastic-like)
- LOC101267482 (ATPase GET3B)
- LOC101267641 (protein TIC110, chloroplastic)
- LOC101267995 (translocase of chloroplast 34, chloroplastic)
- LOC104649487 (ankyrin repeat family protein)
- p61242
- q2mi42
- Solyc00g500037
- Solyc00g500042
- Solyc00g500043
- Solyc00g500046
- Solyc00g500081
- Solyc00g500088
- Solyc00g500125
- Solyc00g500126
- Solyc00g500128
- Solyc00g500147
- Solyc00g500148
- Solyc00g500198
- Solyc00g500239
- Solyc00g500278
- Solyc00g500304
- Solyc00g500324
- Solyc00g500327
- Solyc01g005030
- Solyc01g017110
- Solyc01g017290
- Solyc01g111240
- Solyc02g011920
- Solyc02g014790
- Solyc03g013490
- Solyc03g025370
- Solyc03g025390
- Solyc03g025410
- Solyc03g078010
- Solyc04g024540
- Solyc04g024580
- Solyc04g025160
- Solyc04g039770
- Solyc04g050840
- Solyc07g007650
- Solyc08g029400
- Solyc08g067860
- Solyc09g015470
- Solyc09g031820
- Solyc09g031840
- Solyc09g061465
- Solyc09g091070
- Solyc10g019000
- Solyc10g024330
- Solyc11g005020
- Solyc11g021063
- Solyc11g021067
- Solyc11g043010
- Solyc11g062050
- Solyc11g063577
- Solyc12g035790
- Solyc12g044400
- TOC75-III (outer envelope membrane protein)

Protein translocation > mitochondrion (56):
Solyc10g024350 LOC101247783 LOC101258443 LOC101262530 LOC101248805 Solyc00g500346 Solyc04g049250 LOC101255026 LOC101251332 LOC101261162 Solyc05g023960 Solyc10g062060 LOC101244043 Solyc05g047390 Solyc06g005840 LOC101266130 LOC101245773 Solyc08g069210 TIM10 LOC101246149 Solyc03g150155 LOC101258291 LOC101255048 Solyc12g035750 Solyc05g023970
LOC101246808 LOC101244620 LOC101267273 LOC101251044 Solyc03g013380 LOC101260483 LOC101254748 LOC101255736 Solyc08g082290 LOC101262117 LOC101252892 Solyc04g080950 Solyc07g015970 LOC101268045 LOC101259654 LOC101261307 LOC101248641 LOC101255437 LOC101258028 yp_009430459.1 LOC101254390 Solyc00g500168 LOC101248566 LOC101261115 Solyc10g062070
LOC101251102 LOC101259463 LOC101245431 Solyc08g048070 Solyc00g500357 Solyc00g500237

Protein translocation > endoplasmic reticulum (30):
- LOC101245021 (uncharacterized LOC101245021)
- LOC101245122 (uncharacterized LOC101245122)
- LOC101245464 (protein transport protein Sec61 subunit beta-like)
- LOC101245529 (uncharacterized LOC101245529)
- LOC101245632 (protein transport protein Sec61 subunit beta)
- LOC101245907 (small glutamine-rich tetratricopeptide repeat-containing protein 2)
- LOC101248030 (signal recognition particle 19 kDa protein)
- LOC101249310 (ATPase GET3A)
- LOC101252673 (protein GET1-like)
- LOC101254464 (signal recognition particle 9 kDa protein)
- LOC101255319 (uncharacterized LOC101255319)
- LOC101255862 (protein GET4)
- LOC101255954 (uncharacterized LOC101255954)
- LOC101256829 (protein GET1)
- LOC101259292 (uncharacterized LOC101259292)
- LOC101262234 (protein GET4)
- LOC101262907 (uncharacterized LOC101262907)
- LOC101264634 (outer envelope protein 61)
- LOC101264998 (uncharacterized LOC101264998)
- LOC101265358 (translocation protein sec62)
- LOC101266070 (ATPase GET3A)
- LOC101266797 (uncharacterized LOC101266797)
- LOC101268712 (dnaJ protein ERDJ2)
- LOC544156 (54-kD signal recognition particle (SRP) specific protein)
- Solyc03g007610
- Solyc03g116810
- Solyc03g120180
- Solyc05g050490
- Solyc10g044443
- SRP14 (signal recognition particle subunit SRP14)

Protein translocation > peroxisome (15):
- LOC101254098 (peroxisomal membrane protein 13)
- Solyc04g080930
- LOC101245922 (peroxisome biogenesis protein 22)
- LOC101253196 (peroxisomal membrane protein PEX14)
- LOC101249659 (peroxisome biogenesis protein 22)
- Solyc04g057960
- LOC101252586 (peroxisome biogenesis protein 12)
- Solyc08g061880
- LOC101257740 (protein APEM9-like)
- LOC101250222 (peroxisomal ATPase PEX6)
- LOC101251822 (peroxisome biogenesis protein 5)
- LOC543864 (peroxisomal targeting signal type 2 receptor)
- LOC101257874 (protein APEM9)
- LOC101246234 (peroxisomal membrane protein PEX14)
- LOC101251298 (peroxisome biogenesis protein 2)

Protein translocation > nucleus (72):
- Kap-alpha1 (importin alpha)
- LOC100736471 (ubiquitin-protein ligase-like protein)
- LOC101245750 (nuclear pore complex protein NUP98A)
- LOC101246063 (transportin MOS14)
- LOC101246483 (transportin-1)
- LOC101246715 (uncharacterized LOC101246715)
- LOC101246934 (nuclear pore complex protein NUP50A)
- LOC101246938 (nuclear pore complex protein NUP155)
- LOC101247185 (nuclear transport factor 2B)
- LOC101247869 (protein RAE1)
- LOC101248044 (RAN GTPase-activating protein 2)
- LOC101248576 (nuclear transport factor 2B)
- LOC101248860 (nuclear pore complex protein NUP50A)
- LOC101250250 (importin beta-like SAD2 homolog)
- LOC101250741 (protein HASTY 1)
- LOC101251047 (importin subunit alpha-9-like)
- LOC101252300 (nuclear pore complex protein NUP43)
- LOC101252925 (uncharacterized LOC101252925)
- LOC101253396 (nuclear pore complex protein NUP133)
- LOC101253512 (nuclear pore complex protein NUP85)
- LOC101253565 (nuclear pore complex protein NUP54)
- LOC101253727 (importin subunit alpha-4)
- LOC101255034 (exportin-2)
- LOC101255050 (nuclear pore complex protein NUP58)
- LOC101255209 (ran-binding protein 1 homolog b)
- LOC101255767 (zinc finger CCCH domain-containing protein 16)
- LOC101256036 (RAN GTPase-activating protein 1)
- LOC101257502 (importin subunit alpha-2)
- LOC101260108 (nuclear pore complex protein GP210)
- LOC101260210 (nuclear pore complex protein NUP107)
- LOC101260798 (nuclear pore complex protein NUP205)
- LOC101261285 (nuclear transport factor 2B)
- LOC101261437 (protein SEH1)
- LOC101261940 (importin subunit alpha-2)
- LOC101262148 (uncharacterized LOC101262148)
- LOC101262406 (nuclear pore complex protein NUP93A)
- LOC101262450 (uncharacterized LOC101262450)
- LOC101263498 (importin subunit beta-1)
- LOC101264859 (nucleoporin-like protein)
- LOC101265714 (uncharacterized LOC101265714)
- LOC101266683 (nuclear transport factor 2B)
- LOC101267283 (nuclear pore complex protein NUP1)
- LOC104644288 (nuclear pore complex protein NUP98A-like)
- LOC112940596 (aladin-like)
- RAN1 (Ran protein/TC4 protein)
- RAN2A (Ran protein/TC4 protein)
- RanBP1 (Ran binding protein-1)
- Solyc01g102540
- Solyc02g032380
- Solyc02g032450
- Solyc02g032480
- Solyc02g093330
- Solyc02g094610
- Solyc03g117120
- Solyc03g120880
- Solyc03g122370
- Solyc04g054170
- Solyc05g055110
- Solyc06g052030
- Solyc06g053570
- Solyc08g016808
- Solyc08g036600
- Solyc08g074460
- Solyc09g005010
- Solyc09g005130
- Solyc11g008110
- Solyc11g008120
- Solyc11g020180
- Solyc11g020190
- Solyc11g039880
- Solyc12g027580
- Xpo1 (exportin 1)

Protein translocation > plasmodesmata intercellular trafficking (2):
- Solyc01g090260
- Solyc03g114760

Identifier: 23
Child terms with annotated genes: Protein translocation > chloroplast (94); Protein translocation > mitochondrion (56); Protein translocation > endoplasmic reticulum (30); Protein translocation > peroxisome (15); Protein translocation > nucleus (72); Protein translocation > plasmodesmata intercellular trafficking (2)
